A KEGG organism pathway
Organism: Microbacterium foliorum (Prokaryotes > Bacteria > Actinomycetota > Microbacterium)
Projected from a reference pathway through KEGG orthologs, so not all of it need apply to this organism.

Genes:
rpoB (DXT68_03980): DNA-directed RNA polymerase subunit beta [K03043; EC 2.7.7.6]
rpoC (DXT68_03985): DNA-directed RNA polymerase subunit beta' [K03046; EC 2.7.7.6]
DXT68_13090: DNA-directed RNA polymerase subunit alpha [K03040; EC 2.7.7.6]
DXT68_08400: DNA-directed RNA polymerase subunit omega [K03060; EC 2.7.7.6]

The pathway described above: RNA polymerase - Microbacterium foliorum
KEGG pathway mfol03020
Class: Genetic Information Processing > Transcription
